One subsystem of model_violacein_fad (27410/group-assignment-2021-group_1_vibrio_natriegens_2021), a genome-scale metabolic model of Vibrio natriegens NBRC 15636 = ATCC 14048 = DSM 759: 3 reactions and 3 genes.
The model file names no subsystems; reactions are grouped by the subsystem or pathway that their identifiers have in BiGG, VMH, KEGG or MetaCyc, so a group may be only a fragment of its pathway.

- CMP + CTP <-> 2 CDP in the cytosol. Adenylate kinase, encoded by WP_014231127.1.
- CTP + DCMP <-> CDP + DCDP in the cytosol. Adenylate kinase, encoded by WP_014231127.1.
- ATP + H+ + Sulfate -> Adenosine 5'-phosphosulfate + Diphosphate in the cytosol. Sulfate adenylyltransferase (EC 2.7.7.4), encoded by WP_020335738.1 and WP_020335742.1.

Genes: WP_014231127.1, WP_020335738.1, WP_020335742.1

Subsystem: Nucleotides